D-glucosaminate degradation

Organism: Pseudomonas fluorescens SBW25
Source: PFLU216595Cyc 22.5 (computationally predicted pathway/genome database)

Identifier: PWY-7310
Pathway class: Carboxylate Degradation
Linked pathways: D-glyceraldehyde 3-phosphate -> glycolysis I (from glucose 6-phosphate); pyruvate -> pyruvate decarboxylation to acetyl CoA
Evidence: computational

Reaction steps:
1. an [HPr protein]-Nπ-phospho-L-histidine [in] + 2-amino-2-deoxy-D-gluconate [out] => 2-amino-2-deoxy-D-gluconate 6-phosphate [in] + an [HPr]-L-histidine [in] (EC 2.7.1.203; RXN-14729)
   enzyme: trehalose permease IIC protein, encoded by PFLU_RS24715
2. 2-amino-2-deoxy-D-gluconate 6-phosphate => 2-dehydro-3-deoxy-D-gluconate 6-phosphate + ammonium (EC 4.3.1.29; RXN-14730)
   no enzyme is linked to this step in the database
3. 2-dehydro-3-deoxy-D-gluconate 6-phosphate => D-glyceraldehyde 3-phosphate + pyruvate (EC 4.1.2.55, 4.1.2.14; KDPGALDOL-RXN)
   enzyme: keto-deoxy-phosphogluconate aldolase, encoded by PFLU_RS23715

Genes (2): PFLU_RS24715, PFLU_RS23715
